Glutathione biosynthesis in Cylindrospermum stagnale PCC 7417

Class: Sulfur metabolism. Proteins placed by automatic annotation (unreviewed entries).

Sub-pathway: glutathione from L-cysteine and L-glutamate
Step 2 of 2: glutathione synthase (EC 6.3.2.3). Genes: gshB (Cylst_4256, K9X2P3)
  gamma-L-glutamyl-L-cysteine + glycine + ATP = glutathione + ADP + phosphate + H(+) [RHEA:13557]
